# Unc5cl
Organism: Rattus norvegicus (translated from human by orthology)
Identifier: A0A096MKD8

Regulation collected from pathway and interaction resources:
1. Binding partners, no direction known: Rela [CancerCellMap, HPRD, NetPath; PMID 14769797]